Protoporphyrin-IX biosynthesis in Thermoflavifilum thermophilum

Class: Porphyrin-containing compound metabolism. Proteins placed by automatic annotation (unreviewed entries).

Sub-pathway: 5-aminolevulinate from L-glutamyl-tRNA(Glu)
Step 1 of 2: glutamyl-tRNA reductase (EC 1.2.1.70). Genes: hemA (SAMN05660895_0045, A0A1I7MXJ5)
  (S)-4-amino-5-oxopentanoate + tRNA(Glu) + NADP(+) = L-glutamyl-tRNA(Glu) + NADPH + H(+) [RHEA:12344]
Step 2 of 2: glutamate-1-semialdehyde 2,1-aminomutase (EC 5.4.3.8). Genes: hemL (SAMN05660895_0051, A0A1I7MXW7)
  (S)-4-amino-5-oxopentanoate = 5-aminolevulinate [RHEA:14265]

Sub-pathway: coproporphyrinogen-III from 5-aminolevulinate
Step 1 of 4: porphobilinogen synthase (EC 4.2.1.24). Genes: SAMN05660895_0050 (A0A1I7MXL5)
  2 5-aminolevulinate = porphobilinogen + 2 H2O + H(+) [RHEA:24064]
Step 4 of 4: uroporphyrinogen decarboxylase (EC 4.1.1.37). Genes: hemE (SAMN05660895_0048, A0A1I7MXK7)
  uroporphyrinogen III + 4 H(+) = coproporphyrinogen III + 4 CO2 [RHEA:19865]

Sub-pathway: protoporphyrinogen-IX from coproporphyrinogen-III (AdoMet route)
Step 1 of 1: coproporphyrinogen dehydrogenase (EC 1.3.98.3). Genes: SAMN05660895_1191 (A0A1I7NB33)
  coproporphyrinogen III + 2 S-adenosyl-L-methionine = protoporphyrinogen IX + 2 5'-deoxyadenosine + 2 L-methionine + 2 CO2 [RHEA:15425]
